Organism: Cyanidioschyzon merolae
Source: MapMan bin assignment (Mercator4 X4, Ensembl Plants 39)

Genes assigned to this bin (1):
- CYME_CMB035C (probable double-strand break repair protein MRE11)

MapMan bin: Cell cycle > mitosis and meiosis > meiotic recombination > meiotic double strand break processing > MRE11-RAD50-NBS1 (MRN) complex > MRE11 component
Identifier: 13.3.6.3.1.1
Parent bin: Cell cycle > mitosis and meiosis > meiotic recombination > meiotic double strand break processing > MRE11-RAD50-NBS1 (MRN) complex
